Organism: Capsicum annuum
Source: CannuumCyc enzyme list, placed on PMN pathways by enzyme name (computationally predicted pathway/genome database)

Steps:
1. sucrose + UDP + H+ => UDP-α-D-glucose + β-D-fructofuranose (EC 2.4.1.13)
   enzyme: sucrose synthase, encoded by CA02g20320, CA03g23230, CA03g25020, CA07g09080, CA09g14780
2. UDP-α-D-glucose + diphosphate <=> α-D-glucopyranose 1-phosphate + UTP + H+ (EC 2.7.7.64, 2.7.7.9)
   no enzyme is linked to this step in the database
3. α-D-glucopyranose 1-phosphate <=> D-glucopyranose 6-phosphate (EC 5.4.2.2)
   enzyme: phosphoglucomutase, encoded by CA11g09030, CA00g25940, CA01g17870, CA01g26390, CA03g16110
4. α-D-glucose 6-phosphate <=> β-D-fructofuranose 6-phosphate (EC 5.3.1.9)
   enzyme: glucose-6-phosphate isomerase, encoded by CA00g04630, CA00g62320, CA03g12360, CA03g12370
5. β-D-fructofuranose + ATP => H+ + β-D-fructofuranose 6-phosphate + ADP (EC 2.7.1.4)
   enzyme: fructokinase, encoded by CA10g06630, CA11g12010, CA12g04410, CA11g03360, CA02g24240, CA02g24560, CA03g16100, CA04g21750, CA04g21760, CA05g12360, CA06g21780
   follows step 1

Genes (25): CA02g20320, CA03g23230, CA03g25020, CA07g09080, CA09g14780, CA11g09030, CA00g25940, CA01g17870, CA01g26390, CA03g16110, CA00g04630, CA00g62320, CA03g12360, CA03g12370, CA10g06630, CA11g12010, CA12g04410, CA11g03360, CA02g24240, CA02g24560, CA03g16100, CA04g21750, CA04g21760, CA05g12360, CA06g21780

The pathway described above is: sucrose degradation II (sucrose synthase)

Identifier: PWY-3801
Pathway class: Sucrose Degradation
Linked pathways: β-D-fructofuranose 6-phosphate -> glycolysis II (from fructose 6-phosphate)
Expected taxonomic range: Cyanobacteriota; Viridiplantae
Evidence in the reference record: experimental

Summary (from the reference record of this pathway):
Oxygen deprivation is a primary stress in plants subjected to flooding. Under low oxygen tensions, plants modify several aspects of their metabolism, in particular by shifting from respiratory to fermentative energy production. Increased activity of the ethanol fermentation pathway from pyruvate allows reoxidation of NADH produced in glycolysis, thus enabling the plant to generate ATP independent of oxidative phosphorylation [PMID 11787018]. Anaerobic treatment of maize seedling was shown to drastically alter the profile of total protein synthesis. In an anaerobic environment 20 proteins, which account for more than 70% of the total translation, are selectively synthesized [PMID 7418006]. Most of the anaerobic proteins identified were found to be enzymes of glycolysis or sugar-phosphate metabolism: sucrose synthase, aldolase, pyruvate decarboxylase, enolase, glucose-6-phosphate isomerase, glyceraldehyde-3-phosphate dehydrogenase, alcohol dehydrogenase [PMID 12509333]. Under anaerobic conditions, sucrose is mobilized from several other pathways to enter glycolysis via its conversion to glucose and fructose. Whereas in an aerobic environment the end-product of glycolysis: pyruvate, is metabolized into acetyl-CoA and carbon dioxide, under anaerobic conditions, pyruvate is metabolized to form either lactate or ethanol. Evidence suggests that the reduction of pyruvate to lactate by lactate dehydrogenase is a minor pathway. Indeed, the lowering of pH concomitant to lactate accumulation is likely to switch off lactate production whilst activating pyruvate decarboxylase involved in the conversion of pyruvate to acetaldehyde, in turn metabolized to ethanol by alcohol dehydrogenase.
